Riboflavin biosynthesis in Siminovitchia fortis

Class: Cofactor biosynthesis. Proteins placed by automatic annotation (unreviewed entries).

Sub-pathway: 2-hydroxy-3-oxobutyl phosphate from D-ribulose 5-phosphate
Step 1 of 1: 3,4-dihydroxy-2-butanone-4-phosphate synthase (EC 4.1.99.12); GTP cyclohydrolase II (EC 3.5.4.25). Genes: ribBA (D4N35_002205, A0A443J2R5)
  D-ribulose 5-phosphate = (2S)-2-hydroxy-3-oxobutyl phosphate + formate + H(+) [RHEA:18457]
  GTP + 4 H2O = 2,5-diamino-6-hydroxy-4-(5-phosphoribosylamino)-pyrimidine + formate + 2 phosphate + 3 H(+) [RHEA:23704]

Sub-pathway: 5-amino-6-(D-ribitylamino)uracil from GTP
Step 2 of 4: diaminohydroxyphosphoribosylaminopyrimidine deaminase (EC 3.5.4.26); 5-amino-6-(5-phosphoribosylamino)uracil reductase (EC 1.1.1.193). Genes: ribD (D4N35_002215, A0A443J237)
  2,5-diamino-6-hydroxy-4-(5-phosphoribosylamino)-pyrimidine + H2O + H(+) = 5-amino-6-(5-phospho-D-ribosylamino)uracil + NH4(+) [RHEA:21868]
  5-amino-6-(5-phospho-D-ribitylamino)uracil + NADP(+) = 5-amino-6-(5-phospho-D-ribosylamino)uracil + NADPH + H(+) [RHEA:17845]

Sub-pathway: riboflavin from 2-hydroxy-3-oxobutyl phosphate and 5-amino-6-(D-ribitylamino)uracil
Step 1 of 2: 6,7-dimethyl-8-ribityllumazine synthase (EC 2.5.1.78). Genes: ribH (D4N35_002200, A0A443J2N0)
  (2S)-2-hydroxy-3-oxobutyl phosphate + 5-amino-6-(D-ribitylamino)uracil = 6,7-dimethyl-8-(1-D-ribityl)lumazine + phosphate + 2 H2O + H(+) [RHEA:26152]
